Organism: Chondrus crispus
Source: MapMan bin assignment (Mercator4 X4, Ensembl Plants 39)

PRMT1 methylase (1):
- CHC_T00008919001 (probable arginine methyltransferase (pam1))

MapMan bin: Chromatin organisation > histone modifications > histone arginine methylation
Identifier: 12.3.4
Parent bin: Chromatin organisation > histone modifications
Child terms with annotated genes: Chromatin organisation > histone modifications > histone arginine methylation > PRMT1 histone methylase (1)
